A KEGG organism pathway
Organism: Hymenobacter canadensis (Prokaryotes > Bacteria > Bacteroidota > Hymenobacter)
Derived from the reference map by orthology, which does not show that the pathway is active here.

Reactions:
- L-Alanine <=> D-Alanine (R00401, EC 5.1.1.1). Catalysed by Alr-MurF fusion protein: O3303_17120.
- D-Alanine => D-Alanyl-D-alanine. ATP + 2 D-Alanine <=> ADP + Orthophosphate + D-Alanyl-D-alanine (R01150, EC 6.3.2.4). Catalysed by D-alanine-D-alanine ligase: O3303_01985.
- D-Glutamine => D-Glutamate. D-Glutamine + H2O <=> D-Glutamate + Ammonia (R01579, EC 3.5.1.2). Catalysed by phosphoribosylformylglycinamidine synthase subunit PurQ / glutaminase: O3303_13180.
- D-Glutamate => UDP-N-acetylmuramoyl-L-alanyl-D-glutamate. ATP + UDP-N-acetylmuramoyl-L-alanine + D-Glutamate <=> ADP + Orthophosphate + UDP-N-acetylmuramoyl-L-alanyl-D-glutamate (R02783, EC 6.3.2.9). Catalysed by UDP-N-acetylmuramoylalanine--D-glutamate ligase: murD (O3303_01530).
- N-Acetyl-D-glutamate <=> N-Acetyl-L-glutamate (R13097, EC 5.1.1.25). Catalysed by L-Ala-D/L-Glu epimerase / N-acetyl-D-glutamate racemase: O3303_00910.
- L-Glutamate <=> D-Glutamate (R00260, EC 5.1.1.3). Catalysed by glutamate racemase: murI (O3303_08455).
- LL-2,6-Diaminoheptanedioate <=> meso-2,6-Diaminoheptanedioate (R02735, EC 5.1.1.7). Catalysed by diaminopimelate epimerase: dapF (O3303_11890).
- meso-2,6-Diaminoheptanedioate => L-Lysine. meso-2,6-Diaminoheptanedioate <=> L-Lysine + CO2 (R00451, EC 4.1.1.20). Catalysed by diaminopimelate decarboxylase: lysA (O3303_02195).

This pathway is D-Amino acid metabolism - Hymenobacter canadensis.
KEGG pathway hcw00470
Class: Metabolism > Metabolism of other amino acids
